Organism: Capsicum annuum
Source: MapMan bin assignment (PLAZA 5.0)

Genes assigned to this bin (5):
CAN.G1286.6, CAN.G26.11, CAN.G370.93, CAN.G1548.1, CAN.G19.11

MapMan bin: Protein modification > phosphorylation > TKL protein kinase superfamily > LRR-VI protein kinase families > protein kinase (LRR-VI-2)
Identifier: 18.4.1.6.2
Parent bin: Protein modification > phosphorylation > TKL protein kinase superfamily > LRR-VI protein kinase families
